Peptidyl-diphthamide biosynthesis in Leptobrachium leishanense

Class: Protein modification. Proteins placed by automatic annotation (unreviewed entries).

Member: diphthine--ammonia ligase (EC 6.3.1.14). Genes: DPH6 (A0A8C5QX08)
  diphthine-[translation elongation factor 2] + NH4(+) + ATP = diphthamide-[translation elongation factor 2] + AMP + diphosphate + H(+) [RHEA:19753]
Member: 2-(3-amino-3-carboxypropyl)histidine synthase (EC 2.5.1.108). Genes: DPH1 (A0A8C5MNV0)
  L-histidyl-[translation elongation factor 2] + S-adenosyl-L-methionine = 2-[(3S)-amino-3-carboxypropyl]-L-histidyl-[translation elongation factor 2] + S-methyl-5'-thioadenosine + H(+) [RHEA:36783]
Member: diphthine methyl ester synthase (EC 2.1.1.314). Genes: DPH5 (A0A8C5QAW4)
  2-[(3S)-amino-3-carboxypropyl]-L-histidyl-[translation elongation factor 2] + 4 S-adenosyl-L-methionine = diphthine methyl ester-[translation elongation factor 2] + 4 S-adenosyl-L-homocysteine + 3 H(+) [RHEA:42652]
Other members. Genes: DPH2 (A0A8C5QA33)
